Pentose phosphate pathway in Chryseolinea soli

Class: Carbohydrate degradation. Proteins placed by automatic annotation (unreviewed entries).

Sub-pathway: D-ribose 5-phosphate from D-ribulose 5-phosphate (non-oxidative stage)
Step 1 of 1: ribose-5-phosphate isomerase (EC 5.3.1.6). Genes: rpiA (D4L85_23835, A0A385SRE6)
  aldehydo-D-ribose 5-phosphate = D-ribulose 5-phosphate [RHEA:14657]

Sub-pathway: D-glyceraldehyde 3-phosphate and beta-D-fructose 6-phosphate from D-ribose 5-phosphate and D-xylulose 5-phosphate (non-oxidative stage)
Step 2 of 3: transaldolase (EC 2.2.1.2). Genes: fsa (D4L85_20960, A0A385SSC8)
  D-sedoheptulose 7-phosphate + D-glyceraldehyde 3-phosphate = D-erythrose 4-phosphate + beta-D-fructose 6-phosphate [RHEA:17053]

Sub-pathway: D-ribulose 5-phosphate from D-glucose 6-phosphate (oxidative stage)
Step 1 of 3: glucose-6-phosphate dehydrogenase (NADP(+)) (EC 1.1.1.49); glucose-6-phosphate dehydrogenase [NAD(P)(+)] (EC 1.1.1.363). Genes: zwf (D4L85_15325, A0A385SM05)
  D-glucose 6-phosphate + NADP(+) = 6-phospho-D-glucono-1,5-lactone + NADPH + H(+) [RHEA:15841]
Step 2 of 3: 6-phosphogluconolactonase (EC 3.1.1.31). Genes: pgl (D4L85_15330, A0A385SWH7)
  6-phospho-D-glucono-1,5-lactone + H2O = 6-phospho-D-gluconate + H(+) [RHEA:12556]
Step 3 of 3: phosphogluconate dehydrogenase (NADP(+)-dependent, decarboxylating) (EC 1.1.1.44). Genes: D4L85_15320 (A0A385SNB8)
  6-phospho-D-gluconate + NADP(+) = D-ribulose 5-phosphate + CO2 + NADPH [RHEA:10116]
